(R)-pantothenate biosynthesis in Alloprevotella tannerae ATCC 51259

Class: Cofactor biosynthesis. Proteins placed by automatic annotation (unreviewed entries).

Sub-pathway: (R)-pantoate from 3-methyl-2-oxobutanoate
Step 1 of 2: 3-methyl-2-oxobutanoate hydroxymethyltransferase (EC 2.1.2.11). Genes: panB (GCWU000325_00097, C9LD47)
  (6R)-5,10-methylene-5,6,7,8-tetrahydrofolate + 3-methyl-2-oxobutanoate + H2O = 2-dehydropantoate + (6S)-5,6,7,8-tetrahydrofolate [RHEA:11824]

Sub-pathway: beta-alanine from L-aspartate
Step 1 of 1: aspartate 1-decarboxylase (EC 4.1.1.11). Genes: panD (GCWU000325_01786, C9LHT2)
  L-aspartate + H(+) = beta-alanine + CO2 [RHEA:19497]

Sub-pathway: (R)-pantothenate from (R)-pantoate and beta-alanine
Step 1 of 1: pantoate--beta-alanine ligase (AMP-forming) (EC 6.3.2.1). Genes: panC (GCWU000325_01787, C9LHT3)
  (R)-pantoate + beta-alanine + ATP = (R)-pantothenate + AMP + diphosphate + H(+) [RHEA:10912]
